Galactose metabolism in Penicillium digitatum PHI26

Class: Carbohydrate metabolism. Proteins placed by automatic annotation (unreviewed entries).

Member: UDP-glucose--hexose-1-phosphate uridylyltransferase (EC 2.7.7.12). Genes: PDIG_47270 (K9FS39)
  alpha-D-galactose 1-phosphate + UDP-alpha-D-glucose = alpha-D-glucose 1-phosphate + UDP-alpha-D-galactose [RHEA:13989]
Member: UDP-glucose 4-epimerase (EC 5.1.3.2). Genes: PDIG_48110 (K9FTE9)
  UDP-alpha-D-glucose = UDP-alpha-D-galactose [RHEA:22168]
